Pathway: Biosynthesis of various plant secondary metabolites - Cellulomonas shaoxiangyii
KEGG pathway celz00999
Organism: Cellulomonas shaoxiangyii (Prokaryotes > Bacteria > Actinomycetota > Cellulomonas)
Projected from a reference pathway through KEGG orthologs, so not all of it need apply to this organism.
Class: Metabolism > Biosynthesis of other secondary metabolites

[Reactions]
* L-Methionine => S-Adenosyl-L-methionine. Orthophosphate + Diphosphate + S-Adenosyl-L-methionine <=> ATP + L-Methionine + H2O (R00177, EC 2.5.1.6). Catalysed by S-adenosylmethionine synthetase: E5225_08650.
* cis-beta-D-Glucosyl-2-hydroxycinnamate => cis-2-Hydroxycinnamate. cis-beta-D-Glucosyl-2-hydroxycinnamate + H2O <=> cis-2-Hydroxycinnamate + D-Glucose (R04998, EC 3.2.1.21). Catalysed by beta-glucosidase: E5225_02260, E5225_15155, E5225_15235; beta-glucosidase: E5225_12615.
